# Chloroalkane and chloroalkene degradation - Gloeobacter violaceus
KEGG pathway gvi00625
Organism: Gloeobacter violaceus (Prokaryotes > Bacteria > Cyanobacteriota > Gloeobacter)
Projected from a reference pathway through KEGG orthologs, so not all of it need apply to this organism.
Class: Metabolism > Xenobiotics biodegradation and metabolism

[Reactions]
* trans-3-Chloro-2-propene-1-ol => trans-3-Chloroallyl aldehyde. trans-3-Chloro-2-propene-1-ol + NAD+ <=> trans-3-Chloroallyl aldehyde + NADH + H+ (R05233, EC 1.1.1.1). Catalysed by S-(hydroxymethyl)glutathione dehydrogenase / alcohol dehydrogenase: glr4425.
* cis-3-Chloro-2-propene-1-ol => cis-3-Chloroallyl aldehyde. cis-3-Chloro-2-propene-1-ol + NAD+ <=> cis-3-Chloroallyl aldehyde + NADH + H+ (R05234, EC 1.1.1.1). Catalysed by S-(hydroxymethyl)glutathione dehydrogenase / alcohol dehydrogenase: glr4425.
